Organism: Nocardioides marmotae. Proteins placed by automatic annotation (unreviewed entries).

Sub-pathway: iminoaspartate from L-aspartate (oxidase route)
Step 1 of 1: L-aspartate oxidase (EC 1.4.3.16). Genes: GGQ22_00770 (A0A6I3J425)
  L-aspartate + O2 = iminosuccinate + H2O2 [RHEA:25876]

Sub-pathway: nicotinate D-ribonucleotide from nicotinate
Step 1 of 1: nicotinate phosphoribosyltransferase (EC 6.3.4.21). Genes: GGQ22_17990 (A0A6I3JFQ0)
  5-phospho-alpha-D-ribose 1-diphosphate + nicotinate + ATP + H2O = nicotinate beta-D-ribonucleotide + ADP + phosphate + diphosphate [RHEA:36163]

Sub-pathway: quinolinate from L-kynurenine
Step 2 of 3: kynureninase (EC 3.7.1.3). Genes: GGQ22_00570 (A0A6I3J404)
  3-hydroxy-L-kynurenine + H2O = 3-hydroxyanthranilate + L-alanine + H(+) [RHEA:25143]
  L-kynurenine + H2O = anthranilate + L-alanine + H(+) [RHEA:16813]

Sub-pathway: quinolinate from iminoaspartate
Step 1 of 1: quinolinate synthase (EC 2.5.1.72). Genes: nadA (GGQ22_10475, A0A6I3JBT8)
  iminosuccinate + dihydroxyacetone phosphate = quinolinate + phosphate + 2 H2O + H(+) [RHEA:25888]

Sub-pathway: nicotinate D-ribonucleotide from quinolinate
Step 1 of 1: nicotinate-nucleotide diphosphorylase (carboxylating) (EC 2.4.2.19). Genes: GGQ22_00775 (A0A6I3JA75)
  nicotinate beta-D-ribonucleotide + CO2 + diphosphate = quinolinate + 5-phospho-alpha-D-ribose 1-diphosphate + 2 H(+) [RHEA:12733]

Sub-pathway: deamido-NAD(+) from nicotinate D-ribonucleotide
Step 1 of 1: nicotinate-nucleotide adenylyltransferase (EC 2.7.7.18). Genes: nadD (GGQ22_09675, A0A6I3JB50)
  nicotinate beta-D-ribonucleotide + ATP + H(+) = deamido-NAD(+) + diphosphate [RHEA:22860]

Sub-pathway: NAD(+) from deamido-NAD(+) (L-Gln route)
Step 1 of 1: NAD(+) synthase (glutamine-hydrolyzing) (EC 6.3.5.1). Genes: nadE (GGQ22_15235, A0A6I3JDZ0)
  deamido-NAD(+) + L-glutamine + ATP + H2O = L-glutamate + AMP + diphosphate + NAD(+) + H(+) [RHEA:24384]

Pathway: NAD(+) biosynthesis (cofactor biosynthesis) in Nocardioides marmotae.
